Glycolysis in Achromobacter animicus

Class: Carbohydrate degradation. Proteins placed by automatic annotation (unreviewed entries).

Sub-pathway: D-glyceraldehyde 3-phosphate and glycerone phosphate from D-glucose
Step 2 of 4: glucose-6-phosphate isomerase (EC 5.3.1.9). Genes: pgi_1 (LMG26690_01545, A0A6S6ZKN1), pgi_2 (LMG26690_04237, A0A6S7AD39), pgi_4 (LMG26690_05372, A0A6S7BNN3), pgi_3 (LMG26690_04699, A0A6S7BVC3)
  alpha-D-glucose 6-phosphate = beta-D-fructose 6-phosphate [RHEA:11816]
Step 4 of 4: fructose-bisphosphate aldolase (EC 4.1.2.13). Genes: cbbA (LMG26690_05049, A0A6S7AJ30)
  beta-D-fructose 1,6-bisphosphate = D-glyceraldehyde 3-phosphate + dihydroxyacetone phosphate [RHEA:14729]

Sub-pathway: D-glyceraldehyde 3-phosphate from glycerone phosphate
Step 1 of 1: triose-phosphate isomerase (EC 5.3.1.1). Genes: tpiA (LMG26690_02171, A0A6S6ZTZ4)
  D-glyceraldehyde 3-phosphate = dihydroxyacetone phosphate [RHEA:18585]

Sub-pathway: pyruvate from D-glyceraldehyde 3-phosphate
Step 2 of 5: phosphoglycerate kinase (EC 2.7.2.3). Genes: pgk (LMG26690_03838, A0A6S7AA21)
  (2R)-3-phosphoglycerate + ATP = (2R)-3-phospho-glyceroyl phosphate + ADP [RHEA:14801]
Step 3 of 5: phosphoglycerate mutase (2,3-diphosphoglycerate-dependent) (EC 5.4.2.11); phosphoglycerate mutase (2,3-diphosphoglycerate-independent) (EC 5.4.2.12). Genes: gpmA (LMG26690_01037, A0A6S7AHH1)
  (2R)-2-phosphoglycerate = (2R)-3-phosphoglycerate [RHEA:15901]
Step 4 of 5: phosphopyruvate hydratase (EC 4.2.1.11). Genes: eno (LMG26690_01944, A0A6S6ZN73)
  (2R)-2-phosphoglycerate = phosphoenolpyruvate + H2O [RHEA:10164]
Step 5 of 5: pyruvate kinase (EC 2.7.1.40). Genes: pykA (LMG26690_02438, A0A6S7ANU6)
  pyruvate + ATP = phosphoenolpyruvate + ADP + H(+) [RHEA:18157]
